One subsystem of AGORA2 Bacillus licheniformis ERR2230107, a genome-scale metabolic model of Bacillus licheniformis ERR2230107, version 2.01: 28 reactions and 24 genes.

reaction | equation | compartment | EC | gene rule | PMID
O-Acetyl-L-homoserine acetate-lyase | O-Acetyl-L-homoserine + Reduced thioredoxin + thiosulfate(2-) <=> Acetate + H+ + L-homocysteine + Sulfite + Oxidized thioredoxin | cytosol | 2.5.1.49 | ERR2230107.contigs.RAST.CDS.4100 | -
cysteine synthase (Thiosulfate) | O-Acetyl-L-serine + Reduced thioredoxin + thiosulfate(2-) <=> Acetate + L-cysteine + H+ + Sulfite + Oxidized thioredoxin | cytosol | 2.5.1.47 | ERR2230107.contigs.RAST.CDS.1344 or ERR2230107.contigs.RAST.CDS.579 | -
Cysteine Desulfhydrase | L-cysteine + H2O => Hydrogen sulfide + Ammonium + Pyruvate | cytosol | 4.4.1.1 | ERR2230107.contigs.RAST.CDS.2473 or (ERR2230107.contigs.RAST.CDS.1127 or ERR2230107.contigs.RAST.CDS.4101) | -
O-acetylhomoserine (thiol)-lyase | O-Acetyl-L-homoserine + Hydrogen sulfide => Acetate + H+ + L-homocysteine | cytosol | 2.5.1.49 | ERR2230107.contigs.RAST.CDS.4100 | -
Cystathionine Beta-Synthase | L-homocysteine + L-serine => L-cystathionine + H2O | cytosol | 4.2.1.22 | ERR2230107.contigs.RAST.CDS.2474 | -
Cystathionine G-Lyase | L-cystathionine + H2O => 2-Oxobutanoate + L-cysteine + Ammonium | cytosol | 4.4.1.1 | ERR2230107.contigs.RAST.CDS.2473 | -
O-succinylhomoserine lyase (elimination), reversible | H2O + O-Succinyl-L-homoserine <=> 2-Oxobutanoate + H+ + Ammonium + Succinate | cytosol | 4.2.99.9 | ERR2230107.contigs.RAST.CDS.4100 | -
O-succinylhomoserine lyase reversible | L-cysteine + O-Succinyl-L-homoserine <=> L-cystathionine + H+ + Succinate | cytosol | 4.2.99.9 | ERR2230107.contigs.RAST.CDS.4100 | -
cystathionine b-lyase | L-cystathionine + H2O => L-homocysteine + Ammonium + Pyruvate | cytosol | 4.4.1.8 | ERR2230107.contigs.RAST.CDS.1127 or ERR2230107.contigs.RAST.CDS.4101 | -
homocysteine S-methyltransferase | S-Adenosyl-L-methionine + L-homocysteine => S-Adenosyl-L-homocysteine + H+ + L-methionine | cytosol | 2.1.1.10 | ERR2230107.contigs.RAST.CDS.514 | -
Methyltransferase | 5 Methyltetrahydropteroyltri L glutamate + S-Adenosyl-L-homocysteine + H+ <=> S-Adenosyl-L-methionine + Tetrahydropteroyltri L glutamate | cytosol | 2.1.1.- | ERR2230107.contigs.RAST.CDS.4242 | -
S-Adenosyl-L-methionine DNA cytosine-5--methyltransferase | S-Adenosyl-L-methionine + DNA cytosine => S-Adenosyl-L-homocysteine + DNA 5-methylcytosine + H+ | cytosol | - | ERR2230107.contigs.RAST.CDS.2476 | -
S-adenosylhomocysteine nucleosidase reversible | S-Adenosyl-L-homocysteine + H2O <=> Adenine + S-Ribosyl-L-homocysteine | cytosol | 3.2.2.9 | ERR2230107.contigs.RAST.CDS.2475 and ERR2230107.contigs.RAST.CDS.2475 | -
S-ribosylhomocysteine cleavage enzyme | S-Ribosyl-L-homocysteine => 4,5-dihydroxy-2,3-pentanedione + L-homocysteine | cytosol | 4.4.1.21 | ERR2230107.contigs.RAST.CDS.1414 | -
Homocysteine Methyltransferase | L-homocysteine + S-Methyl-L-methionine => H+ + 2 L-methionine | cytosol | 2.1.1.10 | ERR2230107.contigs.RAST.CDS.514 | -
Methionine Adenosyltransferase | ATP + H2O + L-methionine => S-Adenosyl-L-methionine + phosphate + Diphosphate | cytosol | 2.5.1.6 | ERR2230107.contigs.RAST.CDS.1399 | -
L-methionine-S-oxide reductase, reversible | L-Methionine Sulfoxide + Reduced thioredoxin <=> H2O + L-methionine + Oxidized thioredoxin | cytosol | 1.8.4.13, 1.8.4.14 | ERR2230107.contigs.RAST.CDS.2984 | -
5-MethyltetrahydrofolateL-homocysteine S-methyltransferase | 5-Methyltetrahydrofolate + L-homocysteine <=> H+ + L-methionine + 5,6,7,8-Tetrahydrofolate | cytosol | 2.1.1.13 | ERR2230107.contigs.RAST.CDS.3995 | -
5 methyltetrahydropteroyltriglutamate homocysteine S methyltransferase | 5 Methyltetrahydropteroyltri L glutamate + L-homocysteine => L-methionine + Tetrahydropteroyltri L glutamate | cytosol | 2.1.1.14 | ERR2230107.contigs.RAST.CDS.4242 | -
O-Acetyl-L-homoserine succinate-lyase (adding cysteine) | O-Acetyl-L-homoserine + L-cysteine => Acetate + L-cystathionine + H+ | cytosol | 2.5.1.48 | ERR2230107.contigs.RAST.CDS.4100 | -
cysteine synthase | O-Acetyl-L-serine + Hydrogen sulfide => Acetate + L-cysteine + H+ | cytosol | 2.5.1.47 | ERR2230107.contigs.RAST.CDS.579 or ERR2230107.contigs.RAST.CDS.1344 | -
Acireductone Dixoygenase 1 (Homo Sapiens) | 1,2-Dihydroxy-5-(Methylthio)Pent-1-En-3-One + O2 => 2-keto-4-methylthiobutyrate + Formate + H+ | cytosol | - | ERR2230107.contigs.RAST.CDS.4278 | -
2-keto-4-methylthiobutyrate transamination | 2-keto-4-methylthiobutyrate + L-glutamate => 2-Oxoglutarate + L-methionine | cytosol | 2.6.1.5, 2.6.1.57 | ERR2230107.contigs.RAST.CDS.4274 | -
2-Hydroxy-3-keto-5-methylthiopentenyl-1-phosphate isomerase | 2-Hydroxy-3-keto-5-methylthiopentenyl-1-phosphate => 2,3-diketo-5-methylthio-1-phosphopentane | cytosol | 5.3.2.5 | ERR2230107.contigs.RAST.CDS.4275 | -
homoserine O-succinyltransferase | L-homoserine + Succinyl-CoA => CoA + O-Succinyl-L-homoserine | cytosol | 2.3.1.46 | ERR2230107.contigs.RAST.CDS.3013 | -
RE3009C | Phosphoadenosine phosphosulfate + Reduced thioredoxin => 2 H+ + adenosine 3,5-bismonophosphate(4-) + Sulfite + Oxidized thioredoxin | cytosol | - | (ERR2230107.contigs.RAST.CDS.2803 or ERR2230107.contigs.RAST.CDS.4501) and (ERR2230107.contigs.RAST.CDS.2803 or ERR2230107.contigs.RAST.CDS.4501) | -
Serine acetyltransferase (EC 2.3.1.30) | Acetyl-CoA + L-serine => O-Acetyl-L-serine + CoA | cytosol | 2.3.1.30 | ERR2230107.contigs.RAST.CDS.424 | -
L-Serine Ammonia-Lyase Ec:4.3.1.17 | L-serine => Ammonium + Pyruvate | cytosol | 4.3.1.17 | ERR2230107.contigs.RAST.CDS.4528 and ERR2230107.contigs.RAST.CDS.4529 | -

Subsystem: Methionine and cysteine metabolism